tRNA modification in Lentilactobacillus buchneri ATCC 4005

Genome GCF_018314255.1 (Bacilli); 29 of 67 orthologous groups present.

- DusA, tRNA-dihydrouridine synthase (COG0042; EC 1.3.1.91): KE627_RS01840 (WP_014940228.1, 335 aa)
  (1) 5,6-dihydrouridine(20) in tRNA + NADP(+) = uridine(20) in tRNA + NADPH + H(+). (2) 5,6-dihydrouridine(20) in tRNA + NAD(+) = uridine(20) in tRNA + NADH + H(+)
- MiaA, tRNA A37 N6-isopentenylltransferase MiaA (COG0324; EC 2.5.1.75): KE627_RS00160 (WP_056939153.1, 310 aa)
  adenosine(37) in tRNA + dimethylallyl diphosphate = N(6)-dimethylallyladenosine(37) in tRNA + diphosphate
- TsaB, tRNA A37 threonylcarbamoyladenosine modification protein TsaB (COG1214): KE627_RS01150 (WP_014940149.1, 240 aa)
- TsaC, tRNA A37 threonylcarbamoyladenosine synthetase subunit TsaC/SUA5/YrdC (COG0009; EC 2.7.7.87): KE627_RS10370 (WP_013727673.1, 340 aa)
  L-threonine + hydrogencarbonate + ATP = L-threonylcarbamoyladenylate + diphosphate + H2O
- TsaD, tRNA A37 threonylcarbamoyltransferase TsaD (COG0533; EC 2.3.1.234): KE627_RS01140 (WP_056939123.1, 343 aa)
  L-threonylcarbamoyladenylate + adenosine(37) in tRNA = N(6)-L-threonylcarbamoyladenosine(37) in tRNA + AMP + H(+)
- TsaE, tRNA A37 threonylcarbamoyladenosine biosynthesis protein TsaE (COG0802): KE627_RS00850 (WP_056938710.1, 156 aa)
- TrmB, tRNA G46 N7-methylase TrmB (COG0220; EC 2.1.1.33): KE627_RS00425 (WP_014940053.1, 214 aa)
  guanosine(46) in tRNA + S-adenosyl-L-methionine = N(7)-methylguanosine(46) in tRNA + S-adenosyl-L-homocysteine
- TrmD, tRNA G37 N-methylase TrmD (COG0336; EC 2.1.1.228): KE627_RS11665 (WP_056938614.1, 266 aa)
  guanosine(37) in tRNA + S-adenosyl-L-methionine = N(1)-methylguanosine(37) in tRNA + S-adenosyl-L-homocysteine + H(+)
- MnmA, tRNA U34 2-thiouridine synthase MnmA/TrmU, contains the PP-loop ATPase domain (COG0482; EC 2.8.1.13): KE627_RS09585 (WP_013727540.1, 374 aa)
  S-sulfanyl-L-cysteinyl-[protein] + uridine(34) in tRNA + AH2 + ATP = 2-thiouridine(34) in tRNA + L-cysteinyl-[protein] + A + AMP + diphosphate + H(+)
- MnmE, tRNA U34 5-carboxymethylaminomethyl modifying GTPase MnmE/TrmE (COG0486): KE627_RS06045 (WP_013729114.1, 464 aa)
- MnmG, tRNA U34 5-carboxymethylaminomethyl modifying enzyme MnmG/GidA (COG0445): KE627_RS06050 (WP_056938682.1, 643 aa)
- PcnB, tRNA nucleotidyltransferase/poly(A) polymerase (COG0617; EC 2.7.7.72): KE627_RS11330 (WP_056938599.1, 403 aa)
  a tRNA precursor + 2 CTP + ATP = a tRNA with a 3' CCA end + 3 diphosphate
- QueA, S-adenosylmethionine:tRNA-ribosyltransferase-isomerase (queuine synthetase) (COG0809; EC 2.4.99.17): KE627_RS10690 (WP_056938876.1, 346 aa)
  7-aminomethyl-7-carbaguanosine(34) in tRNA + S-adenosyl-L-methionine = epoxyqueuosine(34) in tRNA + adenine + L-methionine + 2 H(+)
- SpoU, tRNA G18 (ribose-2'-O)-methylase SpoU (COG0566; EC 2.1.1.34): KE627_RS00255 (WP_013727990.1, 256 aa), KE627_RS01310 (WP_013728266.1, 266 aa)
  guanosine(18) in tRNA + S-adenosyl-L-methionine = 2'-O-methylguanosine(18) in tRNA + S-adenosyl-L-homocysteine + H(+)
- TadA, tRNA(Arg) A34 adenosine deaminase TadA (COG0590; EC 3.5.4.33): KE627_RS01210 (WP_013728174.1, 165 aa)
  adenosine(34) in tRNA + H2O + H(+) = inosine(34) in tRNA + NH4(+)
- RluF, tRNA(Tyr)-35 pseudouridylate synthase RluF (COG1187): KE627_RS11275 (WP_014939933.1, 242 aa)
- Tgt, Queuine/archaeosine tRNA-ribosyltransferase (COG0343; EC 2.4.2.29): KE627_RS10695 (WP_056938877.1, 380 aa)
  7-aminomethyl-7-carbaguanine + guanosine(34) in tRNA = 7-aminomethyl-7-carbaguanosine(34) in tRNA + guanine
- TilS, tRNA(Ile)-lysidine synthase TilS/MesJ or tRNA-C32 2-thiocytidine synthase TtcA (COG0037; EC 6.3.4.19;EC 2.8.1.-): KE627_RS01860 (WP_013728344.1, 460 aa)
  cytidine(34) in tRNA(Ile2) + L-lysine + ATP = lysidine(34) in tRNA(Ile2) + AMP + diphosphate + H(+)
- TmcAL, tRNA(Met) C34-N4-acetylcytidine synthase TmcAL (COG1323; EC 6.3.4.-): KE627_RS00305 (WP_056938765.1, 378 aa)
- Trm4, tRNA-C34 or C48 C5-methylase Trm4/Trm9 (COG0144; EC:2.1.1.229;EC 2.1.1.-): KE627_RS11415 (WP_056938605.1, 454 aa), KE627_RS11765 (WP_013727945.1, 443 aa)
  5-(carboxymethyl)uridine(34) in tRNA + S-adenosyl-L-methionine = 5-(2-methoxy-2-oxoethyl)uridine(34) in tRNA + S-adenosyl-L-homocysteine
- TrmA, tRNA/tmRNA/rRNA uracil-C5-methylase, TrmA/RlmC/RlmD family (COG2265; EC 2.1.1.35;EC 2.1.1.189;EC 2.1.1.190): KE627_RS02490 (WP_013728460.1, 456 aa), KE627_RS08470 (WP_013727345.1, 461 aa)
  uridine(54) in tRNA + S-adenosyl-L-methionine = 5-methyluridine(54) in tRNA + S-adenosyl-L-homocysteine + H(+); uridine(747) in 23S rRNA + S-adenosyl-L-methionine = 5-methyluridine(747) in 23S rRNA + S-adenosyl-L-homocysteine + H(+); uridine(1939) in 23S rRNA + S-adenosyl-L-methionine = 5-methyluridine(1939) in 23S rRNA + S-adenosyl-L-homocysteine + H(+)
- CmoM, tRNA-U34 5-carboxymethoxyuridine methylase CmoM (COG2227; EC:2.1.1.-): KE627_RS00310 (WP_013728005.1, 251 aa), KE627_RS06805 (WP_013728969.1, 243 aa)
- TapT, tRNA-U47 aminocarboxypropyltransferase TapT (COG1187; EC:2.5.1.25): KE627_RS11275 (WP_014939933.1, 242 aa)
  a uridine in tRNA + S-adenosyl-L-methionine = a 3-[(3S)-3-amino-3-carboxypropyl]uridine in tRNA + S-methyl-5'-thioadenosine + H(+)
- TrmK, tRNA-A22 N1-methylase (COG2384; EC 2.1.1.217): KE627_RS11210 (WP_056938591.1, 234 aa)
  adenosine(22) in tRNA + S-adenosyl-L-methionine = N(1)-methyladenosine(22) in tRNA + S-adenosyl-L-homocysteine + H(+)
- TrmL, tRNA(Leu) C34 or U34 (ribose-2'-O)-methylase TrmL, contains SPOUT domain (COG0219; EC 2.1.1.207): KE627_RS09395 (WP_013727503.1, 170 aa)
  (1) cytidine(34) in tRNA + S-adenosyl-L-methionine = 2'-O-methylcytidine(34) in tRNA + S-adenosyl-L-homocysteine + H(+). (2) 5-carboxymethylaminomethyluridine(34) in tRNA(Leu) + S-adenosyl-L-methionine = 5-carboxymethylaminomethyl-2'-O-methyluridine(34) in tRNA(Leu) + S-adenosyl-L-homocysteine + H(+)
- TrmN6, tRNA1(Val) A37 N6-methylase TrmN6 (COG4123; EC 2.1.1.223): KE627_RS10930 (WP_013727781.1, 250 aa)
  adenosine(37) in tRNA1(Val) + S-adenosyl-L-methionine = N(6)-methyladenosine(37) in tRNA1(Val) + S-adenosyl-L-homocysteine + H(+)
- Trm14, tRNA-G6 N2-methylase Trm14 (COG0116; EC 2.1.1.256): KE627_RS11490 (WP_013727890.1, 386 aa)
  guanosine(6) in tRNA + S-adenosyl-L-methionine = N(2)-methylguanosine(6) in tRNA + S-adenosyl-L-homocysteine + H(+)
- TruA, tRNA-U38,U39,U40 pseudouridine synthase TruA (COG0101; EC 5.4.99.12): KE627_RS02565 (WP_041805959.1, 264 aa)
  uridine(38/39/40) in tRNA = pseudouridine(38/39/40) in tRNA
- TruB, tRNA-U55 pseudouridine synthase TruB (COG0130; EC 5.4.99.25): KE627_RS11030 (WP_013727801.1, 301 aa)
  uridine(55) in tRNA = pseudouridine(55) in tRNA
Not found in this genome: MiaB (COG0621), MiaE (COG4445), TcdA (COG1179), Bud32 (COG3642), Pcc1 (COG2892), Trm11 (COG1041), MnmC (COG4121), QueC (COG0603), QueD (COG0720), QueE (COG0602), QueFC (COG0780), QueG (COG1600), CCA1 (COG1746), Cgi121 (COG1617), Gcd14 (COG2519), Pus10 (COG1258), SEN2 (COG1676), SelU (COG2603), Tan1 (COG1818), Thg1 (COG4021), TiaS (COG1571), TmcA (COG1444), Trl1 (COG5324), Trm5 (COG2520), Trm7 (COG0293), TrmFO (COG1206), TrmJ (COG0565), Dcm (COG0270), CmoB (COG0500), TrmO (COG1720), TrmR (COG4122), TrmY (COG1901), Trm1 (COG1867), Trm10 (COG2419), TruD (COG0585), Tyw1 (COG0731), Tyw3 (COG1590),  (COG2117)
